D-ribose degradation in Spirosoma foliorum

Class: Carbohydrate metabolism. Proteins placed by automatic annotation (unreviewed entries).

Sub-pathway: D-ribose 5-phosphate from beta-D-ribopyranose
Step 2 of 2: ribokinase (EC 2.7.1.15). Genes: rbsK (H3H32_23640, A0A7G5GQ11)
  D-ribose + ATP = D-ribose 5-phosphate + ADP + H(+) [RHEA:13697]
